Pathway: Thiamine metabolism - Methylobacillus flagellatus
KEGG pathway mfa00730
Organism: Methylobacillus flagellatus (Prokaryotes > Bacteria > Betaproteobacteria > Methylobacillus)
Derived from the reference map by orthology, which does not show that the pathway is active here.
Class: Metabolism > Metabolism of cofactors and vitamins

## Thiamine biosynthesis, prokaryotes, AIR (+ DXP/glycine) => TMP/TPP (module M00895, partly present)
(1) Sulfur-carrier protein => Adenylyl-[sulfur-carrier protein]. Reaction R07459. No gene is listed for this step.
(2) Adenylyl-[sulfur-carrier protein] => Thiocarboxy-[sulfur-carrier protein]. Reaction R07461. No gene is listed for this step.
(3) New starting compound: Glycine => Iminoglycine. Glycine + Oxygen <=> Iminoglycine + Hydrogen peroxide (R07463, EC 1.4.3.19). Catalysed by glycine oxidase: Mfla_0136.
(4) 1-Deoxy-D-xylulose 5-phosphate + Iminoglycine + Thiocarboxy-[sulfur-carrier protein] => 2-[(2R,5Z)-2-Carboxy-4-methylthiazol-5(2H)-ylidene]ethyl phosphate. 1-Deoxy-D-xylulose 5-phosphate + Iminoglycine + Thiocarboxy-[sulfur-carrier protein] <=> 2-[(2R,5Z)-2-Carboxy-4-methylthiazol-5(2H)-ylidene]ethyl phosphate + Sulfur-carrier protein + 2 H2O (R10247, EC 2.8.1.10). Catalysed by thiazole synthase: Mfla_2637.
(5) 2-[(2R,5Z)-2-Carboxy-4-methylthiazol-5(2H)-ylidene]ethyl phosphate => 2-(2-Carboxy-4-methylthiazol-5-yl)ethyl phosphate. Reaction R09977. No gene is listed for this step.
(6) New starting compound: Aminoimidazole ribotide => 4-Amino-2-methyl-5-(phosphooxymethyl)pyrimidine. Aminoimidazole ribotide + S-Adenosyl-L-methionine <=> 4-Amino-2-methyl-5-(phosphooxymethyl)pyrimidine + 5'-Deoxyadenosine + L-Methionine + Formate + CO (R03472, EC 4.1.99.17). Catalysed by phosphomethylpyrimidine synthase: Mfla_2530.
(7) 4-Amino-2-methyl-5-(phosphooxymethyl)pyrimidine => 4-Amino-5-hydroxymethyl-2-methylpyrimidine diphosphate. ATP + 4-Amino-2-methyl-5-(phosphooxymethyl)pyrimidine <=> ADP + 4-Amino-5-hydroxymethyl-2-methylpyrimidine diphosphate (R04509, EC 2.7.4.7). Catalysed by hydroxymethylpyrimidine/phosphomethylpyrimidine kinase: Mfla_0853, Mfla_2662, Mfla_0997.
(8) 4-Amino-5-hydroxymethyl-2-methylpyrimidine diphosphate + 2-(2-Carboxy-4-methylthiazol-5-yl)ethyl phosphate => Thiamin monophosphate. 4-Amino-5-hydroxymethyl-2-methylpyrimidine diphosphate + 2-(2-Carboxy-4-methylthiazol-5-yl)ethyl phosphate <=> Thiamin monophosphate + Diphosphate + CO2 (R10712, EC 2.5.1.3). Catalysed by thiamine-phosphate pyrophosphorylase: Mfla_2663.
(9) Thiamin monophosphate => Thiamin diphosphate. ATP + Thiamin monophosphate <=> ADP + Thiamin diphosphate (R00617, EC 2.7.4.16). Catalysed by thiamine-monophosphate kinase: Mfla_0573.

## Thiamine salvage pathway, HMP/HET => TMP (module M00899, partly present)
(1) 5-(2-Hydroxyethyl)-4-methylthiazole => 4-Methyl-5-(2-phosphooxyethyl)thiazole. Reaction R04448. No gene is listed for this step.
(2) New starting compound: 4-Amino-5-hydroxymethyl-2-methylpyrimidine => 4-Amino-2-methyl-5-(phosphooxymethyl)pyrimidine. ATP + 4-Amino-5-hydroxymethyl-2-methylpyrimidine <=> ADP + 4-Amino-2-methyl-5-(phosphooxymethyl)pyrimidine (R03471, EC 2.7.1.49). Catalysed by hydroxymethylpyrimidine/phosphomethylpyrimidine kinase: Mfla_0853, Mfla_2662, Mfla_0997.
(3) 4-Amino-2-methyl-5-(phosphooxymethyl)pyrimidine => 4-Amino-5-hydroxymethyl-2-methylpyrimidine diphosphate. Reaction R04509 (Mfla_0853, Mfla_2662, Mfla_0997), as in step 7 of module M00895.
(4) 4-Amino-5-hydroxymethyl-2-methylpyrimidine diphosphate + 4-Methyl-5-(2-phosphooxyethyl)thiazole => Thiamin monophosphate. 4-Amino-5-hydroxymethyl-2-methylpyrimidine diphosphate + 4-Methyl-5-(2-phosphooxyethyl)thiazole <=> Diphosphate + Thiamin monophosphate (R03223, EC 2.5.1.3). Catalysed by thiamine-phosphate pyrophosphorylase: Mfla_2663.

## Further reactions
  Thiamin monophosphate => Thiamine. Thiamin monophosphate + H2O <=> Thiamine + Orthophosphate (R02135, EC 3.1.3.1, 3.1.3.100). Catalysed by alkaline phosphatase: Mfla_1206, Mfla_0451; ribosome biogenesis GTPase / thiamine phosphate phosphatase: Mfla_1475.
  Thiamin diphosphate => Thiamin monophosphate. Thiamin diphosphate + H2O <=> Thiamin monophosphate + Orthophosphate (R00615, EC 3.6.1.-). Catalysed by ribosome biogenesis GTPase / thiamine phosphate phosphatase: Mfla_1475.
  Thiamin diphosphate => Thiamin triphosphate. Thiamin diphosphate + ADP <=> Thiamin triphosphate + AMP (R11319, EC 2.7.4.3). Catalysed by adenylate kinase: Mfla_2153.
  D-Glyceraldehyde 3-phosphate + Pyruvate => 1-Deoxy-D-xylulose 5-phosphate. Pyruvate + D-Glyceraldehyde 3-phosphate <=> 1-Deoxy-D-xylulose 5-phosphate + CO2 (R05636, EC 2.2.1.7). Catalysed by 1-deoxy-D-xylulose-5-phosphate synthase: Mfla_2133.
  [Enzyme]-cysteine + L-Cysteine => [Enzyme]-S-sulfanylcysteine. [Enzyme]-cysteine + L-Cysteine <=> [Enzyme]-S-sulfanylcysteine + L-Alanine (R07460, EC 2.8.1.7). Catalysed by cysteine desulfurase: Mfla_0808, Mfla_0809.
